Organism: Eucalyptus grandis
Source: MapMan bin assignment (PLAZA 5.0)

Component (2):
LOC104419065, LOC104426234

Key scaffold component (3):
- LOC104422578 (paired amphipathic helix protein Sin3-like 2)
- LOC104419316 (paired amphipathic helix protein Sin3-like 2)
- LOC104433574 (paired amphipathic helix protein Sin3-like 3)

Associated component SAP18 (1):
LOC104444296

Associated component SAP30 (4):
- LOC104416884 (uncharacterized LOC104416884)
- LOC104441730 (uncharacterized LOC104441730)
- LOC104443827 (uncharacterized LOC104443827)
- LOC104448726 (uncharacterized LOC104448726)

MapMan bin: Chromatin organisation > post-translational histone modification > histone deacetylation > HD1 histone deacetylase family > class-I histone deacetylase activities > SNL-HDA19 histone deacetylase complex
Identifier: 12.3.2.1.1.2
Parent bin: Chromatin organisation > post-translational histone modification > histone deacetylation > HD1 histone deacetylase family > class-I histone deacetylase activities
Child terms with annotated genes: Chromatin organisation > post-translational histone modification > histone deacetylation > HD1 histone deacetylase family > class-I histone deacetylase activities > SNL-HDA19 histone deacetylase complex > deacetylase component HDA19 (2); Chromatin organisation > post-translational histone modification > histone deacetylation > HD1 histone deacetylase family > class-I histone deacetylase activities > SNL-HDA19 histone deacetylase complex > key scaffold component SNL (3); Chromatin organisation > post-translational histone modification > histone deacetylation > HD1 histone deacetylase family > class-I histone deacetylase activities > SNL-HDA19 histone deacetylase complex > associated component SAP18 (1); Chromatin organisation > post-translational histone modification > histone deacetylation > HD1 histone deacetylase family > class-I histone deacetylase activities > SNL-HDA19 histone deacetylase complex > associated component SAP30 (4)
